S-adenosyl-L-methionine biosynthesis in Ditibartonella choladocola

Class: Amino-acid biosynthesis. Proteins placed by automatic annotation (unreviewed entries).

Other members. Genes: BBC0122_002900 (A0A1U9MER5)
